754.3 (emmamglass/PATHGENN): Streptomycin biosynthesis
Organism: Pasteurella dagmatis
3 reactions and 6 genes.
The model file names no subsystems; reactions are grouped by the subsystem or pathway that their identifiers have in BiGG, VMH, KEGG or MetaCyc, so a group may be only a fragment of its pathway.
Gene identifiers with a prefix, such as masy:DPH57_25640, appear to be sequence matches in KEGG and can belong to other species.

reaction | equation | compartment | EC | gene rule | PMID
rxn34232_c: Hexokinase | D-Glucose + ATP ⇌ ADP + H+ + D-glucose-6-phosphate | cytosol | 2.7.1.1, 2.7.1.2 | masy:DPH57_25640 or bmur:ABE28_002845 or myl:C3E77_01360 or csq:CSCA_3244 | -
rxn28001_c: Myo-Inositol-1(Or 4)-Monophosphatase | Inositol 3-phosphate + H2O → Phosphate + L-Inositol | cytosol | 3.1.3.25 | pdag:4362423_00185 | -
rxn33182_c: Dtdp-Glucose 4,6-Dehydratase | dTDPglucose → dTDP-4-oxo-6-deoxy-D-glucose + H2O | cytosol | 4.2.1.46 | pdag:4362423_01210 | -

Genes: masy:DPH57_25640, bmur:ABE28_002845, myl:C3E77_01360, csq:CSCA_3244, pdag:4362423_00185, pdag:4362423_01210